Xylan degradation in Kitasatospora aureofaciens

Class: Glycan degradation. Proteins placed by automatic annotation (unreviewed entries).

Other members. Genes: HS99_0003050 (A0A1E7NG24)
